One subsystem of EMBL GEMs Leptospira weilii serovar Topaz str LT2116, a genome-scale metabolic model of Leptospira weilii serovar Topaz str LT2116: 18 reactions and 8 genes.
The model file names no subsystems; reactions are grouped by the subsystem or pathway that their identifiers have in BiGG, VMH, KEGG or MetaCyc, so a group may be only a fragment of its pathway.

1. Chloride transport out via proton antiport (2:1) (periplasm)
   H+ [cytosol] + 2 Chloride [periplasm] → 2 Chloride [cytosol] + H+ [periplasm]

2. Cobalt (Co+2) transport out via proton antiport (periplasm)
   Co2+ [cytosol] + H+ [periplasm] → H+ [cytosol] + Co2+ [periplasm]
   Genes: WP_004505324.1

3. Copper transport in via permease (no H+)
   Cu2+ [periplasm] → Cu2+ [cytosol]

4. Iron (II) transport via ABC system (periplasm)
   ATP [cytosol] + H2O [cytosol] + Fe2+ [periplasm] → ADP [cytosol] + Fe2+ [cytosol] + H+ [cytosol] + Phosphate [cytosol]
   Genes: WP_004505088.1 or WP_004507252.1

5. Fe-enterobactin transport via ABC system (periplasm), EC 3.6.3.34
   ATP [cytosol] + H2O [cytosol] + Fe-enterobactin [periplasm] → ADP [cytosol] + Fe-enterobactin [cytosol] + H+ [cytosol] + Phosphate [cytosol]

6. Fe-enterobactin reduction (Fe(III)-unloading)
   FADH2 + 2 Fe-enterobactin → 2 Enterochelin + FAD + 2 Fe2+ + 2 H+  (cytosol)

7. Enterochelin transport (secretion periplasm)
   Enterochelin [periplasm] + H+ [periplasm] → H+ [cytosol] + Enterochelin [extracellular space]

8. Magnesium (Mg+2) ABC transporter (ubtake, periplasm), EC 3.6.3.2
   ATP [cytosol] + H2O [cytosol] + Magnesium [periplasm] → ADP [cytosol] + H+ [cytosol] + Magnesium [cytosol] + Phosphate [cytosol]
   Genes: WP_004504760.1

9. Manganese (Mn+2) transport out via proton antiport (periplasm)
   Mn2+ [cytosol] + H+ [periplasm] → H+ [cytosol] + Mn2+ [periplasm]
   Genes: WP_004505324.1

10. Molybdate transport via ABC system (periplasm), EC 3.6.3.29
   ATP [cytosol] + H2O [cytosol] + Molybdate [periplasm] → ADP [cytosol] + H+ [cytosol] + Molybdate [cytosol] + Phosphate [cytosol]
   Genes: WP_004504764.1 and WP_004504860.1 and WP_004504867.1 and WP_004508982.1

11. Ammonia reversible transport (periplasm)
   Ammonium [periplasm] ⇌ Ammonium [cytosol]
   Genes: none (spontaneous)

12. Nickle (Ni+2) transport out via proton antiport (periplasm)
   Nickel [cytosol] + H+ [periplasm] → H+ [cytosol] + Nickel [periplasm]
   Genes: WP_004505324.1

13. Nitrate transport in via nitrite antiport (periplasm)
   Nitrite [cytosol] + Nitrate [periplasm] → Nitrate [cytosol] + Nitrite [periplasm]

14. Sulfate transport via ABC system (periplasm), EC 3.6.3.25
   ATP [cytosol] + H2O [cytosol] + Sulfate [periplasm] → ADP [cytosol] + H+ [cytosol] + Phosphate [cytosol] + Sulfate [cytosol]
   Genes: WP_004504764.1 and WP_004504860.1 and WP_004504867.1 and WP_004508982.1

15. Thiosulfate transport via ABC system (periplasm), EC 3.6.3.25
   ATP [cytosol] + H2O [cytosol] + Thiosulfate [periplasm] → ADP [cytosol] + H+ [cytosol] + Phosphate [cytosol] + Thiosulfate [cytosol]
   Genes: WP_004504764.1 and WP_004504860.1 and WP_004504867.1 and WP_004508982.1

16. Zinc (Zn+2) transport out via proton antiport (periplasm)
   Zinc [cytosol] + H+ [periplasm] → H+ [cytosol] + Zinc [periplasm]
   Genes: WP_004505324.1

17. Cadmium (Cd+2) transport out via proton antiport (periplasm)
   Cadmium [cytosol] + H+ [periplasm] → H+ [cytosol] + Cadmium [periplasm]
   Genes: WP_004505324.1

18. Cadmium (+2) transport in via permease (no H+)
   Cadmium [periplasm] → Cadmium [cytosol]

Subsystem: Inorganic Ion Transport and Metabolism